Valine, leucine and isoleucine degradation - Candidatus Gullanella endobia
KEGG pathway ged00280
Organism: Candidatus Gullanella endobia (Prokaryotes > Bacteria > Enterobacteria > Gullanella)
Projected from a reference pathway through KEGG orthologs, so not all of it need apply to this organism.
Class: Metabolism > Amino acid metabolism

Reactions
- Enzyme N6-(dihydrolipoyl)lysine => Enzyme N6-(lipoyl)lysine. Enzyme N6-(dihydrolipoyl)lysine + NAD+ <=> Enzyme N6-(lipoyl)lysine + NADH + H+ (R07618, EC 1.8.1.4). Catalysed by dihydrolipoyl dehydrogenase: lpdA (FVIR_GE00481).
